Organism: Rarobacter faecitabidus. Proteins placed by automatic annotation (unreviewed entries).

Member: aconitate hydratase (EC 4.2.1.3). Genes: FB461_1044 (A0A542ZVZ4)
  citrate = D-threo-isocitrate [RHEA:10336]
Member: 3-isopropylmalate dehydratase (EC 4.2.1.33). Genes: leuC (FB461_1418, A0A542ZX22)
  (2R,3S)-3-isopropylmalate = (2S)-2-isopropylmalate [RHEA:32287]

Pathway: propanoate degradation (organic acid metabolism) in Rarobacter faecitabidus.
